Organism: Corymbia citriodora

Inferred computationally, by protein orthology, from the curated rice pathway; names of forms and residue numbers follow that pathway's proteins.

Steps in order:

(1) pantoyl lactone+beta-alanine->pantothenate
Equation: pantoyl lactone + b-Ala -> PanK
Compartment: cytosol
Enzyme or catalyst: gene-BT93_H0567, pantoate-beta-alanine ligase activity (EC 6.3.2.1)
Where:
  pantoyl lactone = (R)-pantolactone
  b-Ala = beta-alanine zwitterion
  PanK = (R)-pantothenate
Leads to: step 2

(2) Pantothenate kinase
Equation: PanK + ATP -> ADP + PPanK
Compartment: cytosol
Enzyme or catalyst: Pantothenate kinase.
Where:
  PPanK = (R)-4'-phosphonatopantothenate(3-)
  Pantothenate kinase. = any of gene-BT93_G1250, gene-BT93_K0284, gene-BT93_A2292
Follows, from another pathway: Pantoate--beta-alanine ligase

Genes (4): gene-BT93_A2292, gene-BT93_G1250, gene-BT93_H0567, gene-BT93_K0284

Pathway: Pantothenate and coenzyme A biosynthesis III
Plant Reactome R-CCI-1119394

Parent pathway: Cofactor biosyntheses